Phenylacetate degradation in Pandoraea bronchicola

Class: Aromatic compound metabolism. Proteins placed by automatic annotation (unreviewed entries).

Member: phenylacetate--CoA ligase (EC 6.2.1.30). Genes: PBR20603_04134 (A0A5E5BX22)
  2-phenylacetate + ATP + CoA = phenylacetyl-CoA + AMP + diphosphate [RHEA:20956]
